Organism: Anacardium occidentale
Source: CashewCyc enzyme list, placed on PMN pathways by enzyme name (computationally predicted pathway/genome database)

Reaction steps:
1. 2 L-arginine + 3 NADPH + H+ + 4 dioxygen => 2 L-citrulline + 2 nitric oxide + 3 NADP+ + 4 H2O (EC 1.14.13.39)
   enzyme: nitric oxide synthase, encoded by Anaoc.0010s0322, Anaoc.0005s0813, Anaoc.0010s0485, Anaoc.0010s0333
   follows step 3
2. L-aspartate + L-citrulline + ATP => H+ + L-arginino-succinate + diphosphate + AMP (EC 6.3.4.5)
   enzyme: argininosuccinate synthase, encoded by Anaoc.0004s1669
3. L-arginino-succinate => L-arginine + fumarate (EC 4.3.2.1)
   enzyme: argininosuccinate lyase, encoded by Anaoc.0012s0537, Anaoc.0009s0698

Genes (7): Anaoc.0010s0322, Anaoc.0005s0813, Anaoc.0010s0485, Anaoc.0010s0333, Anaoc.0004s1669, Anaoc.0012s0537, Anaoc.0009s0698

Pathway name: nitric oxide biosynthesis II (mammals)

Identifier: PWY-4983
Synonyms: L-citrulline-NO cycle; L-citrulline-nitric oxide cycle
Pathway class: L-arginine Degradation; Nitric Oxide Biosynthesis; L-arginine Biosynthesis
Evidence in the reference record: computational

Summary (from the reference record of this pathway):
General background: The metabolism of L-arginine comprises various pathways that overlap and interconnect with each other such as the arginine biosynthesis II (acetyl cycle), urea cycle and the citrulline-nitric oxide cycle (this pathway). Nitric oxide (NO), the main product of this cycle, has been established for some time as a unique type of biological messenger in animal cells [PMID 17513437]. Moreover, also plants have been shown to produce NO in a variety of biochemical and chemical processes. NO has been reported to play an important role in signal transduction pathways and is included in such vital physiological responses as modulation of hormonal, wounding and defense responses, and regulation of cell death [PMID 11286923] [PMID 15231269]. About the pathway: The biosynthesis of NO in both plants and animals is primarily catalyzed by nitric oxide synthase (NOS). The debate whether or not NOS exists and operates in plants is ongoing. However, a nitric oxide synthase (AtNOS1) producing NO while converting L-arginine to citrulline has been identified and partially characterized in Arabidopsis thaliana [PMID 14526079]. Nevertheless, the controversies about the enzyme [PMID 17030145] demands further investigation to shed light on biosynthesis and regulation of NO production in plants. Argininosuccinate synthetase (ASS, EC 6.3.4.5) catalyses the condensation of citrulline and aspartate to form argininosuccinate, the immediate precursor of arginine. This enzyme has not yet been identified in Arabidopsis thaliana but the presence of argininosuccinate in Arabidopsis substantiates the existence of the reaction. The final step, the reversible conversion of argininosuccinate to arginate and fumarate catalyzed by the argininosuccinate lyase has been demonstrated in Arabidopsis; the enzyme was partially purified and characterized from Arabidopsis leaves [PMID 17651442]. This enzyme, together with argininosuccinate synthetase is also constituent of the arginine biosynthesis and the urea cycle indicating the complex regulation of these pathways in plants.
